Lipoprotein biosynthesis (signal peptide cleavage) in Agrilactobacillus composti DSM 18527 = JCM 14202

Class: Protein modification. Proteins placed by automatic annotation (unreviewed entries).

Other members. Genes: lspA (FC83_GL002375, A0A0R1Y2F0)
